A KEGG organism pathway
Organism: Mycolicibacterium brumae (Prokaryotes > Bacteria > Actinomycetota > Mycolicibacterium)
Projected from a reference pathway through KEGG orthologs, so not all of it need apply to this organism.
Only part of this genome's gene assignments is listed here.

Reactions:
1-Hydroxymethylnaphthalene => 1-Naphthaldehyde. 1-Hydroxymethylnaphthalene + NAD+ <=> 1-Naphthaldehyde + NADH + H+ (R06917, EC 1.1.1.1). Catalysed by alcohol dehydrogenase, propanol-preferring: adhP (L2Z93_000981).
(2-Naphthyl)methanol => 2-Naphthaldehyde. (2-Naphthyl)methanol + NAD+ <=> 2-Naphthaldehyde + NADH + H+ (R06927, EC 1.1.1.1). Catalysed by alcohol dehydrogenase, propanol-preferring: adhP.

Name of this pathway: Naphthalene degradation - Mycolicibacterium brumae
KEGG pathway mbrm00626
Class: Metabolism > Xenobiotics biodegradation and metabolism
